A KEGG organism pathway
Organism: Castellaniella defragrans (Prokaryotes > Bacteria > Betaproteobacteria > Castellaniella)
Projected from a reference pathway through KEGG orthologs, so not all of it need apply to this organism.

[Reactions]
- L-Methionine => S-Adenosyl-L-methionine. Orthophosphate + Diphosphate + S-Adenosyl-L-methionine <=> ATP + L-Methionine + H2O (R00177, EC 2.5.1.6). Catalysed by S-adenosylmethionine synthetase: BN940_02311.
- 3-Dehydroshikimate => 3,5-Dehydroshikimate. 3-Dehydroshikimate + NADP+ <=> 3,5-Dehydroshikimate + NADPH + H+ (R12885, EC 1.1.1.25). Catalysed by shikimate dehydrogenase: BN940_00751.

This pathway is Biosynthesis of various plant secondary metabolites - Castellaniella defragrans.
KEGG pathway cdn00999
Class: Metabolism > Biosynthesis of other secondary metabolites
